Beta-carotene biosynthesis in Ophiobolus disseminans

Class: Carotenoid biosynthesis. Proteins placed by automatic annotation (unreviewed entries).

Member: lycopene beta-cyclase (EC 5.5.1.19); 15-cis-phytoene synthase (EC 2.5.1.32). Genes: CC86DRAFT_124281 (A0A6A6ZFZ4)
  gamma-carotene = all-trans-beta-carotene [RHEA:32239]
  all-trans-lycopene = gamma-carotene [RHEA:32219]
  2 (2E,6E,10E)-geranylgeranyl diphosphate = 15-cis-phytoene + 2 diphosphate [RHEA:34475]
